Ligand: MIF
Organism: Callithrix jacchus

Receptors in cell-cell communication lists:
1. ACKR3: listed by ConnectomeDB2025; inferred from the human pair; PMID 26139098
2. CD74: listed by ConnectomeDB2025; inferred from the human pair; PMID 12782713, 26039541
3. CXCR2: listed by ConnectomeDB2025; inferred from the human pair; PMID 17435771
4. CXCR4 (C-X-C chemokine receptor type 4): listed by ConnectomeDB2025; inferred from the human pair; PMID 17435771
5. EGFR: listed by ConnectomeDB2025; inferred from the human pair; PMID 26280537